A KEGG organism pathway
Organism: Rana temporaria (common frog) (Eukaryotes > Animals > Amphibians > Anura)
Projected from a reference pathway through KEGG orthologs, so not all of it need apply to this organism.

Reaction sequence 1
1) AMP => IMP. AMP + H2O <=> IMP + Ammonia (R00181, EC 3.5.4.6). Catalysed by AMP deaminase: AMPD1 (120927025), AMPD2 (120927161), AMPD3 (120917000).
2) IMP => Inosine. IMP + H2O <=> Inosine + Orthophosphate (R01126, EC 3.1.3.5). Catalysed by 5'-nucleotidase: NT5C2 (120946986), NT5M (120943191), 120933045, 120936309, NT5C1A (120926773); 5'-nucleotidase: NT5E (120937088).
3) From the substrate of step 1: AMP => Adenosine. AMP + H2O <=> Adenosine + Orthophosphate (R00183, EC 3.1.3.5). Catalysed by 5'-nucleotidase: NT5C2, NT5M, 120933045, 120936309, NT5C1A; 5'-nucleotidase: NT5E.
4) Adenosine => Inosine. Adenosine + H2O <=> Inosine + Ammonia (R01560, EC 3.5.4.4). Catalysed by adenosine deaminase: 120918941, ADA (120919339); purine-nucleoside/S-methyl-5'-thioadenosine phosphorylase / adenosine deaminase: LACC1 (120929639); adenosine deaminase CECR1: ADA2 (120932716).
5) Inosine <=> Hypoxanthine. Inosine + Orthophosphate <=> Hypoxanthine + alpha-D-Ribose 1-phosphate (R01863, EC 2.4.2.1). Catalysed by purine-nucleoside phosphorylase: 120917772, 120918681, 120940516; purine-nucleoside/S-methyl-5'-thioadenosine phosphorylase / adenosine deaminase: LACC1.
6) Hypoxanthine => Xanthine. Hypoxanthine + NAD+ + H2O <=> Xanthine + NADH + H+ (R01768, EC 1.17.1.4). Catalysed by xanthine dehydrogenase/oxidase: XDH (120937824). Alternatively: Hypoxanthine + Oxygen + H2O <=> Xanthine + Hydrogen peroxide (R01769, EC 1.17.3.2). Catalysed by xanthine dehydrogenase/oxidase: XDH.
7) Xanthine => Urate. Xanthine + NAD+ + H2O <=> Urate + NADH + H+ (R02103, EC 1.17.1.4). Catalysed by xanthine dehydrogenase/oxidase: XDH. Alternatively: Xanthine + H2O + Oxygen <=> Urate + Hydrogen peroxide (R02107, EC 1.17.3.2). Catalysed by xanthine dehydrogenase/oxidase: XDH.

Reaction sequence 2
1) Xanthine => Urate. Reaction R02103 (XDH), as in step 7 of reaction sequence 1. Alternatively: Reaction R02107 (XDH), as in step 7 of reaction sequence 1.
2) Urate => 5-Hydroxyisourate. Urate + Oxygen + H2O <=> 5-Hydroxyisourate + Hydrogen peroxide (R02106, EC 1.7.3.3). Catalysed by urate oxidase: 120945980.
3) 5-Hydroxyisourate => 5-Hydroxy-2-oxo-4-ureido-2,5-dihydro-1H-imidazole-5-carboxylate. 5-Hydroxyisourate + H2O <=> 5-Hydroxy-2-oxo-4-ureido-2,5-dihydro-1H-imidazole-5-carboxylate (R06601, EC 3.5.2.17). Catalysed by 5-hydroxyisourate hydrolase: 120917174.
4) 5-Hydroxy-2-oxo-4-ureido-2,5-dihydro-1H-imidazole-5-carboxylate => (S)-Allantoin. 5-Hydroxy-2-oxo-4-ureido-2,5-dihydro-1H-imidazole-5-carboxylate <=> (S)-Allantoin + CO2 (R06604, EC 4.1.1.97). Catalysed by 2-oxo-4-hydroxy-4-carboxy-5-ureidoimidazoline decarboxylase: URAD (120929199).
5) (S)-Allantoin <=> Allantoate. (S)-Allantoin + H2O <=> Allantoate (R02425, EC 3.5.2.5). Catalysed by allantoinase: 120936509.
6) Allantoate <=> Urea. Allantoate + H2O <=> (S)-Ureidoglycolate + Urea (R02422, EC 3.5.3.4). Catalysed by allantoicase: ALLC (120936374).

Reaction sequence 3
1) IMP => N6-(1,2-Dicarboxyethyl)-AMP. GTP + IMP + L-Aspartate <=> GDP + Orthophosphate + N6-(1,2-Dicarboxyethyl)-AMP (R01135, EC 6.3.4.4). Catalysed by adenylosuccinate synthase: ADSS1 (120920992).
2) N6-(1,2-Dicarboxyethyl)-AMP => AMP. N6-(1,2-Dicarboxyethyl)-AMP <=> Fumarate + AMP (R01083, EC 4.3.2.2). Catalysed by adenylosuccinate lyase: ADSL (120945417).
3) AMP <=> ADP. ATP + AMP <=> 2 ADP (R00127, EC 2.7.4.3). Catalysed by adenylate kinase: AK5 (120946004), AK4 (120946062), AK7 (120921175), AK8 (120914011), AK1 (120914195), AK2 (120926799); adenylate kinase: AK6 (120930384); adenylate/nucleoside-diphosphate kinase: AK9 (120937201). Alternatively: Nucleoside triphosphate + AMP <=> NDP + ADP (R00333, EC 2.7.4.10). Catalysed by nucleoside-triphosphate--adenylate kinase: AK3 (120943842).
4) ADP <=> ATP. ATP + NDP <=> ADP + Nucleoside triphosphate (R00331, EC 2.7.4.6). Catalysed by nucleoside-diphosphate kinase: 120930376, NME6 (120931583), NME4 (120943321), NME3 (120943377), NME7 (120926990); adenylate/nucleoside-diphosphate kinase: AK9.

Reaction sequence 4
1) IMP => Xanthosine 5'-phosphate. IMP + NAD+ + H2O <=> Xanthosine 5'-phosphate + NADH + H+ (R01130, EC 1.1.1.205). Catalysed by IMP dehydrogenase: IMPDH1 (120931599), IMPDH2 (120945065).
2) Xanthosine 5'-phosphate => GMP. ATP + Xanthosine 5'-phosphate + Ammonia <=> AMP + Diphosphate + GMP (R01230, EC 6.3.5.2). Catalysed by GMP synthase (glutamine-hydrolysing): GMPS (120936682). Alternatively: ATP + Xanthosine 5'-phosphate + L-Glutamine + H2O <=> AMP + Diphosphate + GMP + L-Glutamate (R01231, EC 6.3.5.2). Catalysed by GMP synthase (glutamine-hydrolysing): GMPS.
3) GMP <=> GDP. ATP + GMP <=> ADP + GDP (R00332, EC 2.7.4.8). Catalysed by guanylate kinase: GUK1 (120939818).
4) GDP <=> GTP. ATP + GDP <=> ADP + GTP (R00330, EC 2.7.4.6). Catalysed by nucleoside-diphosphate kinase: 120930376, NME6, NME4, NME3, NME7; adenylate/nucleoside-diphosphate kinase: AK9.

Reaction sequence 5
1) GMP => Guanosine. GMP + H2O <=> Guanosine + Orthophosphate (R01227, EC 3.1.3.5). Catalysed by 5'-nucleotidase: NT5C2, NT5M, 120933045, 120936309, NT5C1A; 5'-nucleotidase: NT5E.
2) Guanosine <=> Guanine. Guanosine + Orthophosphate <=> Guanine + alpha-D-Ribose 1-phosphate (R02147, EC 2.4.2.1). Catalysed by purine-nucleoside phosphorylase: 120917772, 120918681, 120940516; purine-nucleoside/S-methyl-5'-thioadenosine phosphorylase / adenosine deaminase: LACC1.
3) Guanine => Xanthine. Guanine + H2O <=> Xanthine + Ammonia (R01676, EC 3.5.4.3). Catalysed by guanine deaminase: GDA (120943241).
4) Xanthine => Urate. Reaction R02103 (XDH), as in step 7 of reaction sequence 1. Alternatively: Reaction R02107 (XDH), as in step 7 of reaction sequence 1.

Reaction sequence 6 (genes listed for only part of it)
1) 5-Phospho-alpha-D-ribose 1-diphosphate + L-Glutamine => 5-Phosphoribosylamine. 5-Phosphoribosylamine + Diphosphate + L-Glutamate <=> L-Glutamine + 5-Phospho-alpha-D-ribose 1-diphosphate + H2O (R01072, EC 2.4.2.14). Catalysed by amidophosphoribosyltransferase: PPAT (120922536).
2) 5-Phosphoribosylamine => 5'-Phosphoribosylglycinamide. ATP + 5-Phosphoribosylamine + Glycine <=> ADP + Orthophosphate + 5'-Phosphoribosylglycinamide (R04144, EC 6.3.4.13). Catalysed by phosphoribosylamine--glycine ligase / phosphoribosylglycinamide formyltransferase / phosphoribosylformylglycinamidine cyclo-ligase: 120927909.
3) 5'-Phosphoribosylglycinamide => 5'-Phosphoribosyl-N-formylglycinamide. 10-Formyltetrahydrofolate + 5'-Phosphoribosylglycinamide <=> Tetrahydrofolate + 5'-Phosphoribosyl-N-formylglycinamide (R04325, EC 2.1.2.2). Catalysed by phosphoribosylamine--glycine ligase / phosphoribosylglycinamide formyltransferase / phosphoribosylformylglycinamidine cyclo-ligase: 120927909.
4) 5'-Phosphoribosyl-N-formylglycinamide => 2-(Formamido)-N1-(5'-phosphoribosyl)acetamidine. ATP + 5'-Phosphoribosyl-N-formylglycinamide + L-Glutamine + H2O <=> ADP + Orthophosphate + 2-(Formamido)-N1-(5'-phosphoribosyl)acetamidine + L-Glutamate (R04463, EC 6.3.5.3). Catalysed by phosphoribosylformylglycinamidine synthase: PFAS (120942933).
5) 2-(Formamido)-N1-(5'-phosphoribosyl)acetamidine => Aminoimidazole ribotide. ATP + 2-(Formamido)-N1-(5'-phosphoribosyl)acetamidine <=> ADP + Orthophosphate + Aminoimidazole ribotide (R04208, EC 6.3.3.1). Catalysed by phosphoribosylamine--glycine ligase / phosphoribosylglycinamide formyltransferase / phosphoribosylformylglycinamidine cyclo-ligase: 120927909.
6) Aminoimidazole ribotide => 5-Carboxyamino-1-(5-phospho-D-ribosyl)imidazole. Reaction R07404. No gene is listed for this step.
7) 5-Carboxyamino-1-(5-phospho-D-ribosyl)imidazole <=> 1-(5-Phospho-D-ribosyl)-5-amino-4-imidazolecarboxylate. Reaction R07405. No gene is listed for this step.
8) 1-(5-Phospho-D-ribosyl)-5-amino-4-imidazolecarboxylate <=> 1-(5'-Phosphoribosyl)-5-amino-4-(N-succinocarboxamide)-imidazole. Reaction R04591. No gene is listed for this step.
9) 1-(5'-Phosphoribosyl)-5-amino-4-(N-succinocarboxamide)-imidazole <=> 1-(5'-Phosphoribosyl)-5-amino-4-imidazolecarboxamide. 1-(5'-Phosphoribosyl)-5-amino-4-(N-succinocarboxamide)-imidazole <=> Fumarate + 1-(5'-Phosphoribosyl)-5-amino-4-imidazolecarboxamide (R04559, EC 4.3.2.2). Catalysed by adenylosuccinate lyase: ADSL.
10) 1-(5'-Phosphoribosyl)-5-amino-4-imidazolecarboxamide => 1-(5'-Phosphoribosyl)-5-formamido-4-imidazolecarboxamide. 10-Formyltetrahydrofolate + 1-(5'-Phosphoribosyl)-5-amino-4-imidazolecarboxamide <=> Tetrahydrofolate + 1-(5'-Phosphoribosyl)-5-formamido-4-imidazolecarboxamide (R04560, EC 2.1.2.3). Catalysed by phosphoribosylaminoimidazolecarboxamide formyltransferase / IMP cyclohydrolase: ATIC (120943919).
11) 1-(5'-Phosphoribosyl)-5-formamido-4-imidazolecarboxamide <=> IMP. IMP + H2O <=> 1-(5'-Phosphoribosyl)-5-formamido-4-imidazolecarboxamide (R01127, EC 3.5.4.10). Catalysed by phosphoribosylaminoimidazolecarboxamide formyltransferase / IMP cyclohydrolase: ATIC.

Reaction sequence 7
1) ADP => dADP. dADP + Thioredoxin disulfide + H2O <=> Thioredoxin + ADP (R02017, EC 1.17.4.1). Catalysed by ribonucleoside-diphosphate reductase subunit M2: RRM2 (120936348).
2) dADP <=> dATP. ATP + dADP <=> ADP + dATP (R01137, EC 2.7.4.6). Catalysed by nucleoside-diphosphate kinase: 120930376, NME6, NME4, NME3, NME7; adenylate/nucleoside-diphosphate kinase: AK9.
3) New starting compound: GDP => dGDP. dGDP + Thioredoxin disulfide + H2O <=> GDP + Thioredoxin (R02019, EC 1.17.4.1). Catalysed by ribonucleoside-diphosphate reductase subunit M2: RRM2.
4) dGDP <=> dGTP. ATP + dGDP <=> ADP + dGTP (R01857, EC 2.7.4.6). Catalysed by nucleoside-diphosphate kinase: 120930376, NME6, NME4, NME3, NME7; adenylate/nucleoside-diphosphate kinase: AK9.
5) New starting compound: CDP => dCDP. dCDP + Thioredoxin disulfide + H2O <=> Thioredoxin + CDP (R02024, EC 1.17.4.1). Catalysed by ribonucleoside-diphosphate reductase subunit M2: RRM2.
6) dCDP => dCTP. ATP + dCDP <=> ADP + dCTP (R02326, EC 2.7.4.6). Catalysed by nucleoside-diphosphate kinase: 120930376, NME6, NME4, NME3, NME7; adenylate/nucleoside-diphosphate kinase: AK9.
7) New starting compound: UDP => dUDP. dUDP + Thioredoxin disulfide + H2O <=> Thioredoxin + UDP (R02018, EC 1.17.4.1). Catalysed by ribonucleoside-diphosphate reductase subunit M2: RRM2.
8) dUDP => dUTP. ATP + dUDP <=> ADP + dUTP (R02331, EC 2.7.4.6). Catalysed by nucleoside-diphosphate kinase: 120930376, NME6, NME4, NME3, NME7; adenylate/nucleoside-diphosphate kinase: AK9.

Further reactions
- D-Ribose 5-phosphate => 5-Phospho-alpha-D-ribose 1-diphosphate. ATP + D-Ribose 5-phosphate <=> AMP + 5-Phospho-alpha-D-ribose 1-diphosphate (R01049, EC 2.7.6.1). Catalysed by ribose-phosphate pyrophosphokinase: PRPS1 (120913082), PRPS2 (120926524).
- 1-(5'-Phosphoribosyl)-5-amino-4-imidazolecarboxamide <=> 5-Amino-4-imidazolecarboxyamide. 1-(5'-Phosphoribosyl)-5-amino-4-imidazolecarboxamide + Diphosphate <=> 5-Amino-4-imidazolecarboxyamide + 5-Phospho-alpha-D-ribose 1-diphosphate (R04378, EC 2.4.2.7). Catalysed by adenine phosphoribosyltransferase: 120922006.
- Hypoxanthine => IMP. IMP + Diphosphate <=> Hypoxanthine + 5-Phospho-alpha-D-ribose 1-diphosphate (R01132, EC 2.4.2.8). Catalysed by hypoxanthine phosphoribosyltransferase: HPRT1 (120913628).
- Adenine <=> Deoxyadenosine. Deoxyadenosine + Orthophosphate <=> Adenine + 2-Deoxy-D-ribose 1-phosphate (R02557, EC 2.4.2.1). Catalysed by purine-nucleoside phosphorylase: 120917772, 120918681, 120940516.
- Deoxyadenosine => dAMP. ATP + Deoxyadenosine <=> ADP + dAMP (R02089, EC 2.7.1.76). Catalysed by deoxycitidine/deoxyadenosine/deoxyguanosine kinase: 120932441, DCK (120915487).
- dAMP <=> dADP. ATP + dAMP <=> ADP + dADP (R01547, EC 2.7.4.3). Catalysed by adenylate kinase: AK5, AK4, AK7, AK8, AK1, AK2; adenylate kinase: AK6; adenylate/nucleoside-diphosphate kinase: AK9.
- dAMP <=> Deoxyadenosine. dAMP + H2O <=> Deoxyadenosine + Orthophosphate (R02088, EC 3.1.3.5, 3.1.3.89). Catalysed by 5'-nucleotidase: NT5C2, NT5M, 120933045, 120936309, NT5C1A; 5'-deoxynucleotidase: HDDC2 (120937288); 5'-nucleotidase: NT5E.
- Deoxyadenosine => Deoxyinosine. Deoxyadenosine + H2O <=> Deoxyinosine + Ammonia (R02556, EC 3.5.4.4). Catalysed by adenosine deaminase: 120918941, ADA; adenosine deaminase CECR1: ADA2.
- Deoxyinosine <=> Hypoxanthine. Deoxyinosine + Orthophosphate <=> Hypoxanthine + 2-Deoxy-D-ribose 1-phosphate (R02748, EC 2.4.2.1). Catalysed by purine-nucleoside phosphorylase: 120917772, 120918681, 120940516.
- Adenine => 8-Hydroxyadenine. Adenine + NAD+ + H2O <=> 8-Hydroxyadenine + NADH + H+ (R12987, EC 1.17.1.4). Catalysed by xanthine dehydrogenase/oxidase: XDH.
- 8-Hydroxyadenine => 2,8-Dihydroxyadenine. 8-Hydroxyadenine + NAD+ + H2O <=> 2,8-Dihydroxyadenine + NADH + H+ (R12988, EC 1.17.1.4). Catalysed by xanthine dehydrogenase/oxidase: XDH.
- 8-Hydroxyadenine => 2,8-Dihydroxyadenine. 8-Hydroxyadenine + H2O + Oxygen <=> 2,8-Dihydroxyadenine + Hydrogen peroxide (R12990, EC 1.17.3.2). Catalysed by xanthine dehydrogenase/oxidase: XDH.
- Adenine => 8-Hydroxyadenine. Adenine + H2O + Oxygen <=> 8-Hydroxyadenine + Hydrogen peroxide (R12989, EC 1.17.3.2). Catalysed by xanthine dehydrogenase/oxidase: XDH.
- AMP <=> Adenine. AMP + Diphosphate <=> Adenine + 5-Phospho-alpha-D-ribose 1-diphosphate (R00190, EC 2.4.2.7). Catalysed by adenine phosphoribosyltransferase: 120922006.
- Adenosine <=> AMP. ATP + Adenosine <=> ADP + AMP (R00185, EC 2.7.1.20). Catalysed by adenosine kinase: ADK (120909048).
- Adenosine <=> Adenine. Adenosine + Orthophosphate <=> Adenine + alpha-D-Ribose 1-phosphate (R01561, EC 2.4.2.1). Catalysed by purine-nucleoside phosphorylase: 120917772, 120918681, 120940516; purine-nucleoside/S-methyl-5'-thioadenosine phosphorylase / adenosine deaminase: LACC1.
- Xanthine => Xanthosine 5'-phosphate. Xanthosine 5'-phosphate + Diphosphate <=> Xanthine + 5-Phospho-alpha-D-ribose 1-diphosphate (R02142, EC 2.4.2.8). Catalysed by hypoxanthine phosphoribosyltransferase: HPRT1.
- Xanthosine 5'-phosphate => Xanthosine. Xanthosine 5'-phosphate + H2O <=> Xanthosine + Orthophosphate (R02719, EC 3.1.3.5). Catalysed by 5'-nucleotidase: NT5C2, NT5M, 120933045, 120936309, NT5C1A; 5'-nucleotidase: NT5E.
- Xanthosine <=> Xanthine. Xanthosine + Orthophosphate <=> Xanthine + alpha-D-Ribose 1-phosphate (R02297, EC 2.4.2.1). Catalysed by purine-nucleoside phosphorylase: 120917772, 120918681, 120940516.
- ADP => AMP. ADP + H2O <=> AMP + Orthophosphate (R00122, EC 3.6.1.5). Catalysed by apyrase: ENTPD1 (120946766), ENTPD3 (120940285), 120914061, 120914062.
- P1,P4-Bis(5'-adenosyl)tetraphosphate => ATP. P1,P4-Bis(5'-adenosyl)tetraphosphate + H2O <=> ATP + AMP (R00184, EC 3.6.1.17). Catalysed by bis(5'-nucleosidyl)-tetraphosphatase: NUDT2 (120925594).
- ATP => ADP. ATP + H2O <=> ADP + Orthophosphate (R00086, EC 3.6.1.15, 3.6.1.5, 3.6.1.-). Catalysed by adenosinetriphosphatase: ENTPD2 (120914032); apyrase: ENTPD1, ENTPD3, 120914061, 120914062; nucleoside-triphosphatase: NTPCR (120937439).
- ATP => AMP. ATP + H2O <=> AMP + Diphosphate (R00087, EC 3.6.1.9). Catalysed by ectonucleotide pyrophosphatase/phosphodiesterase family member 1/3: ENPP3 (120937319), ENPP1 (120937321).
- ATP => 3',5'-Cyclic AMP. ATP <=> 3',5'-Cyclic AMP + Diphosphate (R00089, EC 4.6.1.1). Catalysed by adenylate cyclase 1: ADCY1 (120940455); adenylate cyclase 3: ADCY3 (120936026); adenylate cyclase 4: ADCY4 (120940456); adenylate cyclase 5: ADCY5 (120944286); adenylate cyclase 6: ADCY6 (120929589); adenylate cyclase 7: ADCY7 (120917430); adenylate cyclase 8: ADCY8 (120941534); adenylate cyclase 9: ADCY9 (120943333).
- 3',5'-Cyclic AMP => AMP. 3',5'-Cyclic AMP + H2O <=> AMP (R00191, EC 3.1.4.17, 3.1.4.53). Catalysed by cAMP-specific phosphodiesterase 4: 120928642, PDE4B (120946054), PDE4A (120933290), PDE4C (120916138); cGMP-inhibited 3',5'-cyclic phosphodiesterase B: PDE3B (120916934); dual 3',5'-cyclic-AMP and -GMP phosphodiesterase 11: PDE11A (120943967); calcium/calmodulin-dependent 3',5'-cyclic nucleotide phosphodiesterase: PDE1B (120929376), PDE1C (120940422), PDE1A (120943946); high affinity cAMP-specific 3',5'-cyclic phosphodiesterase 7: PDE7B (120937342), PDE7A (120941064); high affinity cAMP-specific and IBMX-insensitive 3',5'-cyclic phosphodiesterase 8: PDE8B (120929458), PDE8A (120931292); cAMP and cAMP-inhibited cGMP 3',5'-cyclic phosphodiesterase 10: PDE10A (120937417); cGMP-inhibited 3',5'-cyclic phosphodiesterase A: PDE3A (120932782).
- GMP => IMP. IMP + Ammonia + NADP+ <=> GMP + NADPH + H+ (R01134, EC 1.7.1.7). Catalysed by GMP reductase: GMPR (120940738), GMPR2 (120941376).
- Guanine => GMP. GMP + Diphosphate <=> Guanine + 5-Phospho-alpha-D-ribose 1-diphosphate (R01229, EC 2.4.2.8). Catalysed by hypoxanthine phosphoribosyltransferase: HPRT1.
- GDP => GMP. GDP + H2O <=> GMP + Orthophosphate (R00328, EC 3.6.1.5, 3.6.1.6). Catalysed by apyrase: ENTPD1, ENTPD3, 120914061, 120914062; ectonucleoside triphosphate diphosphohydrolase 5/6: ENTPD6 (120937636), ENTPD5 (120921007); soluble calcium-activated nucleotidase 1: CANT1 (120918883); ectonucleoside triphosphate diphosphohydrolase 4: ENTPD4 (120933083).
- dGTP => dGMP. dGTP + H2O <=> dGMP + Diphosphate (R01855, EC 3.6.1.-). Catalysed by XTP/dITP diphosphohydrolase: ITPA (120945753).
- dGMP <=> Deoxyguanosine. dGMP + H2O <=> Deoxyguanosine + Orthophosphate (R01968, EC 3.1.3.5, 3.1.3.89). Catalysed by 5'-nucleotidase: NT5C2, NT5M, 120933045, 120936309, NT5C1A; 5'-deoxynucleotidase: HDDC2; 5'-nucleotidase: NT5E.
- Deoxyguanosine <=> dGMP. ATP + Deoxyguanosine <=> ADP + dGMP (R01967, EC 2.7.1.113). Catalysed by deoxycitidine/deoxyadenosine/deoxyguanosine kinase: 120932441, DCK; deoxyguanosine kinase: 120932121.
- dGMP <=> dGDP. ATP + dGMP <=> ADP + dGDP (R02090, EC 2.7.4.8). Catalysed by guanylate kinase: GUK1.
- N6-Succino-2-amino-2'-deoxyadenylate => dZMP. N6-Succino-2-amino-2'-deoxyadenylate <=> dZMP + Fumarate (R12851, EC 4.3.2.2). Catalysed by adenylosuccinate lyase: ADSL.
- dZMP => dZDP. dZMP + ATP <=> dZDP + ADP (R12852, EC 2.7.4.8). Catalysed by guanylate kinase: GUK1.
- dZDP => dZTP. dZDP + ATP <=> dZTP + ADP (R12853, EC 2.7.4.6). Catalysed by nucleoside-diphosphate kinase: 120930376, NME6, NME4, NME3, NME7.
- Deoxyguanosine <=> Guanine. Deoxyguanosine + Orthophosphate <=> Guanine + 2-Deoxy-D-ribose 1-phosphate (R01969, EC 2.4.2.1). Catalysed by purine-nucleoside phosphorylase: 120917772, 120918681, 120940516.
- GTP => GDP. GTP + H2O <=> GDP + Orthophosphate (R00335, EC 3.6.1.5). Catalysed by apyrase: ENTPD1, ENTPD3, 120914061, 120914062.
- GTP => GMP. GTP + H2O <=> GMP + Diphosphate (R00426, EC 3.6.1.9). Catalysed by ectonucleotide pyrophosphatase/phosphodiesterase family member 1/3: ENPP3, ENPP1.
- Guanosine 3'-diphosphate 5'-triphosphate <=> Guanosine 3',5'-bis(diphosphate). Guanosine 3'-diphosphate 5'-triphosphate + H2O <=> Guanosine 3',5'-bis(diphosphate) + Orthophosphate (R03409, EC 3.6.1.11). Catalysed by exopolyphosphatase: PRUNE1 (120920170).
- Guanosine 3',5'-bis(diphosphate) <=> GDP. Guanosine 3',5'-bis(diphosphate) + H2O <=> GDP + Diphosphate (R00336, EC 3.1.7.2). Catalysed by guanosine-3',5'-bis(diphosphate) 3'-pyrophosphohydrolase: HDDC3 (120931232).
- GTP => 3',5'-Cyclic GMP. GTP <=> 3',5'-Cyclic GMP + Diphosphate (R00434, EC 4.6.1.1, 4.6.1.2). Catalysed by adenylate cyclase 1: ADCY1; adenylate cyclase 3: ADCY3; adenylate cyclase 4: ADCY4; adenylate cyclase 5: ADCY5; adenylate cyclase 6: ADCY6; adenylate cyclase 7: ADCY7; adenylate cyclase 8: ADCY8; adenylate cyclase 9: ADCY9; guanylate cyclase soluble subunit alpha: GUCY1A2 (120929052), GUCY1A1 (120920203); guanylate cyclase soluble subunit beta: 120928211, GUCY1B1 (120920211), 120936634; guanylate cyclase 2D/E: GUCY2D (120933532); guanylate cyclase 2F: 120928919, GUCY2F (120913723); atrial natriuretic peptide receptor 1: NPR1 (120920616); atrial natriuretic peptide receptor 2: 120946239, NPR2 (120922123).
- 3',5'-Cyclic GMP => GMP. 3',5'-Cyclic GMP + H2O <=> GMP (R01234, EC 3.1.4.17, 3.1.4.35). Catalysed by rod cGMP-specific 3',5'-cyclic phosphodiesterase subunit alpha: PDE6A (120932253); cGMP-inhibited 3',5'-cyclic phosphodiesterase B: PDE3B; dual 3',5'-cyclic-AMP and -GMP phosphodiesterase 11: PDE11A; calcium/calmodulin-dependent 3',5'-cyclic nucleotide phosphodiesterase: PDE1B, PDE1C, PDE1A; rod cGMP-specific 3',5'-cyclic phosphodiesterase subunit beta: 120913940; cone cGMP-specific 3',5'-cyclic phosphodiesterase subunit alpha': PDE6C (120946932); retinal rod rhodopsin-sensitive cGMP 3',5'-cyclic phosphodiesterase subunit delta: PDE6D (120936910); retinal rod rhodopsin-sensitive cGMP 3',5'-cyclic phosphodiesterase subunit gamma: PDE6G (120919026); retinal cone rhodopsin-sensitive cGMP 3',5'-cyclic phosphodiesterase subunit gamma: PDE6H (120944916); high affinity cGMP-specific 3',5'-cyclic phosphodiesterase 9: PDE9A (120921678), 120915707; cGMP-specific 3',5'-cyclic phosphodiesterase: PDE5A (120918562); cAMP and cAMP-inhibited cGMP 3',5'-cyclic phosphodiesterase 10: PDE10A; cGMP-inhibited 3',5'-cyclic phosphodiesterase A: PDE3A.
- GTP => P1,P4-Bis(5'-guanosyl) tetraphosphate. P1,P4-Bis(5'-guanosyl) tetraphosphate + H2O <=> GTP + GMP (R01232, EC 3.6.1.17). Catalysed by bis(5'-nucleosidyl)-tetraphosphatase: NUDT2.
- P1,P3-Bis(5'-adenosyl) triphosphate => ADP. P1,P3-Bis(5'-adenosyl) triphosphate + H2O <=> ADP + AMP (R00187, EC 3.6.1.29). Catalysed by ectonucleotide pyrophosphatase/phosphodiesterase family member 4: ENPP4 (120936237).
- ITP => IDP. ITP + H2O <=> IDP + Orthophosphate (R00719, EC 3.6.1.5). Catalysed by apyrase: ENTPD1, ENTPD3, 120914061, 120914062.
- IDP <=> ITP. ATP + IDP <=> ADP + ITP (R00722, EC 2.7.4.6). Catalysed by nucleoside-diphosphate kinase: 120930376, NME6, NME4, NME3, NME7; adenylate/nucleoside-diphosphate kinase: AK9.
- ITP => IMP. ITP + H2O <=> IMP + Diphosphate (R00720, EC 3.6.1.66). Catalysed by XTP/dITP diphosphohydrolase: ITPA.
- IDP => IMP. IDP + H2O <=> IMP + Orthophosphate (R00961, EC 3.6.1.5, 3.6.1.6, 3.6.1.64). Catalysed by apyrase: ENTPD1, ENTPD3, 120914061, 120914062; ectonucleoside triphosphate diphosphohydrolase 5/6: ENTPD6, ENTPD5; soluble calcium-activated nucleotidase 1: CANT1; ectonucleoside triphosphate diphosphohydrolase 4: ENTPD4; U8 snoRNA-decapping enzyme: 120913203.
- ADP-ribose => D-Ribose 5-phosphate. ADP-ribose + H2O <=> AMP + D-Ribose 5-phosphate (R01054, EC 3.6.1.13, 3.6.1.53). Catalysed by manganese-dependent ADP-ribose/CDP-alcohol diphosphatase: 120918990, ADPRM (120919145); ADP-ribose diphosphatase / 8-oxo-dGDP phosphatase / ADP-D-ribose pyrophosphorylase: NUDT5 (120931702); ADP-ribose diphosphatase: NUDT9 (120943072).
- alpha-D-Ribose 1-phosphate <=> D-Ribose 5-phosphate (R01057, EC 5.4.2.2, 5.4.2.7). Catalysed by phosphoglucomutase: PGM1 (120946068); phosphoglucomutase / phosphopentomutase: PGM2 (120924280).
- P1,P4-Bis(5'-xanthosyl) tetraphosphate => XTP. P1,P4-Bis(5'-xanthosyl) tetraphosphate + H2O <=> XTP + Xanthosine 5'-phosphate (R02805, EC 3.6.1.17). Catalysed by bis(5'-nucleosidyl)-tetraphosphatase: NUDT2.
- XTP => Xanthosine 5'-phosphate. XTP + H2O <=> Xanthosine 5'-phosphate + Diphosphate (R02720, EC 3.6.1.66). Catalysed by XTP/dITP diphosphohydrolase: ITPA.
- dIDP <=> dITP. ATP + dIDP <=> ADP + dITP (R03530, EC 2.7.4.6). Catalysed by nucleoside-diphosphate kinase: 120930376, NME6, NME4, NME3, NME7; adenylate/nucleoside-diphosphate kinase: AK9.
- dITP => 2'-Deoxyinosine 5'-phosphate. dITP + H2O <=> 2'-Deoxyinosine 5'-phosphate + Diphosphate (R03531, EC 3.6.1.66). Catalysed by XTP/dITP diphosphohydrolase: ITPA.
- dIDP => 2'-Deoxyinosine 5'-phosphate. dIDP + H2O <=> 2'-Deoxyinosine 5'-phosphate + Orthophosphate (R10235, EC 3.6.1.64). Catalysed by U8 snoRNA-decapping enzyme: 120913203.
- Sulfate => Adenylyl sulfate. ATP + Sulfate <=> Diphosphate + Adenylyl sulfate (R00529, EC 2.7.7.4). Catalysed by 3'-phosphoadenosine 5'-phosphosulfate synthase: PAPSS1 (120917990), PAPSS2 (120947075).
- Adenylyl sulfate => 3'-Phosphoadenylyl sulfate. ATP + Adenylyl sulfate <=> ADP + 3'-Phosphoadenylyl sulfate (R00509, EC 2.7.1.25). Catalysed by 3'-phosphoadenosine 5'-phosphosulfate synthase: PAPSS1, PAPSS2.

Compounds on the reference map, across all species
ATP; ADP; CO2; Ammonia; AMP; GDP; Glycine; DNA; GTP; RNA; Glyoxylate; 3'-Phosphoadenylyl sulfate; Adenosine 3',5'-bisphosphate; Sulfate; L-Glutamine; ITP; Urea; IDP; D-Ribose 5-phosphate; 5-Phospho-alpha-D-ribose 1-diphosphate; IMP; dATP; GMP; Adenine; Carbamoyl phosphate; dADP; Oxalate; Adenosine; Adenylyl sulfate; Guanine; Hypoxanthine; dGTP; HCO3-; Inosine; ADP-ribose; Deoxyguanosine; dAMP; dGDP; dGMP; Urate; Xanthine; Guanosine; Allantoate; Deoxyadenosine; 3',5'-Cyclic AMP; (S)-Ureidoglycolate; alpha-D-Ribose 1-phosphate; Xanthosine 5'-phosphate; XTP; Oxalureate; 3',5'-Cyclic GMP; Guanosine 3',5'-bis(diphosphate); P1,P4-Bis(5'-adenosyl)tetraphosphate; P1,P4-Bis(5'-guanosyl) tetraphosphate; dIDP; dITP; 3'-AMP; Oxamate; Xanthosine; (S)-Ureidoglycine; (R)(-)-Allantoin; (S)-Allantoin; 2',3'-Cyclic AMP; N-Formiminoglycine; 5-Phosphoribosylamine; Aminoimidazole ribotide; Adenosine tetraphosphate; Inosine 5'-tetraphosphate; N6-(1,2-Dicarboxyethyl)-AMP; 5'-Phosphoribosylglycinamide; 5-Amino-4-imidazolecarboxyamide; 5'-Phosphoribosyl-N-formylglycinamide; P1,P4-Bis(5'-xanthosyl) tetraphosphate; Guanosine 3'-diphosphate 5'-triphosphate; 2-(Formamido)-N1-(5'-phosphoribosyl)acetamidine; 1-(5'-Phosphoribosyl)-5-amino-4-imidazolecarboxamide; 1-(5'-Phosphoribosyl)-5-formamido-4-imidazolecarboxamide; 1-(5-Phospho-D-ribosyl)-5-amino-4-imidazolecarboxylate; 1-(5'-Phosphoribosyl)-5-amino-4-(N-succinocarboxamide)-imidazole; 5-Aminoimidazole; Deoxyinosine; Urate-3-ribonucleoside; 5-Ureido-4-imidazole carboxylate; 5-Amino-4-imidazole carboxylate; Acetyl adenylate; Guanosine 3'-phosphate; 2',3'-Cyclic GMP; Imidazolone; 2'-Deoxyinosine 5'-phosphate; P1,P3-Bis(5'-adenosyl) triphosphate; 5'-Benzoylphosphoadenosine; 5'-Butyrylphosphoinosine; 5-Hydroxyisourate; 5-Hydroxy-2-oxo-4-ureido-2,5-dihydro-1H-imidazole-5-carboxylate; 5-Carboxyamino-1-(5-phospho-D-ribosyl)imidazole; N6-Succino-2-amino-2'-deoxyadenylate; dZMP; dZDP; dZTP; 8-Hydroxyadenine; 2,8-Dihydroxyadenine

The pathway described above: Purine metabolism - Rana temporaria (common frog)
KEGG pathway rtem00230
Class: Metabolism > Nucleotide metabolism

Modules complete in this genome
- Adenine ribonucleotide biosynthesis, IMP => ADP,ATP (M00049)
- Guanine ribonucleotide biosynthesis, IMP => GDP,GTP (M00050)
- PRPP biosynthesis, ribose-5P => PRPP (M00005)
- Purine degradation, xanthine => urea (M00546)
- Guanine ribonucleotide degradation, GMP => Urate (M00959)
- Adenine ribonucleotide degradation, AMP => Urate (M00958)

Related pathways
- Pentose phosphate pathway; Arginine biosynthesis; Alanine, aspartate and glutamate metabolism; Glycine, serine and threonine metabolism; Histidine metabolism; Glyoxylate and dicarboxylate metabolism; Thiamine metabolism; Riboflavin metabolism; Folate biosynthesis
